Galactose metabolism - Bradyrhizobium ontarionense
KEGG pathway boy00052
Organism: Bradyrhizobium ontarionense (Prokaryotes > Bacteria > Alphaproteobacteria > Bradyrhizobium)
Projected from a reference pathway through KEGG orthologs, so not all of it need apply to this organism.
Only part of this genome's gene assignments is listed here.
Class: Metabolism > Carbohydrate metabolism

[Reactions]
D-Galactose <=> alpha-D-Galactose (R10619, EC 5.1.3.3). Catalysed by aldose 1-epimerase: LQG66_14945, LQG66_17880.
D-Tagatose 6-phosphate <=> D-Tagatose 1,6-bisphosphate. D-Tagatose 6-phosphate + ATP <=> D-Tagatose 1,6-bisphosphate + ADP (R03236, EC 2.7.1.11). Catalysed by 6-phosphofructokinase 2: LQG66_16195.
D-Tagatose 6-phosphate <=> D-Tagatose 1,6-bisphosphate. CTP + D-Tagatose 6-phosphate <=> CDP + D-Tagatose 1,6-bisphosphate (R03237, EC 2.7.1.11). Catalysed by 6-phosphofructokinase 2: LQG66_16195.
D-Tagatose 6-phosphate <=> D-Tagatose 1,6-bisphosphate. UTP + D-Tagatose 6-phosphate <=> UDP + D-Tagatose 1,6-bisphosphate (R03238, EC 2.7.1.11). Catalysed by 6-phosphofructokinase 2: LQG66_16195.
D-Tagatose 6-phosphate <=> D-Tagatose 1,6-bisphosphate. ITP + D-Tagatose 6-phosphate <=> IDP + D-Tagatose 1,6-bisphosphate (R03239, EC 2.7.1.11). Catalysed by 6-phosphofructokinase 2: LQG66_16195.
alpha-D-Glucose <=> alpha-D-Glucose 6-phosphate. ATP + alpha-D-Glucose <=> ADP + alpha-D-Glucose 6-phosphate (R01786, EC 2.7.1.2). Catalysed by glucokinase: glk (LQG66_16190).
D-Glucose 1-phosphate <=> alpha-D-Glucose 6-phosphate (R00959, EC 5.4.2.2). Catalysed by phosphoglucomutase: pgm (LQG66_14450); phosphomannomutase / phosphoglucomutase: LQG66_25230.

[Modules complete in this genome]
Galactonate degradation, De Ley-Doudoroff pathway, galactonate => glycerate-3P (M00552)
